Amino acid metabolism > biosynthesis > glutamate family > glutamate-derived amino acids > ornithine > N2-acetylornithine aminotransferase
Zoysia japonica ssp. nagirizaki, MapMan bin assignment (PLAZA 5.0)

Identifier: 4.1.1.1.1.4
Parent bin: Amino acid metabolism > biosynthesis > glutamate family > glutamate-derived amino acids > ornithine

Genes assigned to this bin (1):
- Zjn_sc00016.1.g05200.1.am.mkhc
